Organism: Schrenkiella parvula
Source: MapMan bin assignment (PLAZA 5.0)

Genes assigned to this bin (1):
- Sp7g30680

MapMan bin: Protein translocation > nucleus > nucleocytoplasmic transport > nuclear pore complex (NPC) > outer ring > scaffold nucleoporin (NUP75/85)
Identifier: 23.5.1.1.1.5
Parent bin: Protein translocation > nucleus > nucleocytoplasmic transport > nuclear pore complex (NPC) > outer ring
